AGORA2 Oceanobacillus massiliensis str N diop: Cell wall biosynthesis
Organism: Oceanobacillus massiliensis str N diop
62 reactions and 26 genes.
Reactions are grouped by the subsystem they have in other AGORA2 strains.

1. CDP-glycerol polyglycerophosphate glycerophosphotransferase
   N-Acetyl-beta-D-mannosaminyl-1,4-N-acetyl-D- glucosaminyldiphosphoundecaprenol + 45 CDPglycerol ⇌ 45 CMP + 45 H+ + Prenol-45n teichoic acid  (cytoplasm)
   Genes: OMHG_RS03185 and OMHG_RS03225

2. D-alanine-polyphosphoribitol ligase
   45 D-alanine + 45 ATP + Prenol-45n teichoic acid → 45 AMP + 45 H2O + 45 Diphosphate + Prenol-45n teichoic acid-alanine substituted  (cytoplasm)

3. Teichoic acid D-alanine substituted export
   Peptidoglycan polymer (n-1 subunits) + Prenol-45n teichoic acid-alanine substituted ⇌ glycerol teichoic acid (n=45), linked, D-ala substituted + Undecaprenyl phosphate  (cytoplasm)
   Genes: OMHG_RS03180 and OMHG_RS03175

4. UDP-N-acetylglucosamine:undecaprenylphosphate N-acetylglucosamine -1-phosphate transferase, EC 2.7.8.33
   UDP-N-acetyl-alpha-D-glucosamine(2-) + Undecaprenyl phosphate → UMP + Undecaprenyl diphospho N-acetyl-glucosamine  (cytoplasm)
   Genes: OMHG_RS03280 or OMHG_RS03165

5. Minor teichoic acid synthesis (n=30)
   H2O + 30 UDP-N-acetyl-D-galactosamine(2-) + 30 UDPglucose ⇌ minor teichoic acid (acetylgalactosamine glucose phosphate, n=30) + 30 UDP + 30 UMP  (cytoplasm)

6. phospho-N-acetylmuramoyl-pentapeptide-transferase (gamma-glutamate), EC 2.7.8.13
   UDP-N-acetylmuramoyl-L-alanyl-gamma-D-glutamyl-L-lysyl-D-alanyl-D-alanine + Undecaprenyl phosphate → Undecaprenyl-diphospho-N-acetylmuramoyl-L-alanyl-gamma-D-glutamyl-L-lysyl-D-alanyl-D-alanine + UMP  (cytoplasm)
   Genes: OMHG_RS06790

7. UDP-N-acetylglucosamine-N-acetylmuramyl-(pentapeptide)pyrophosphoryl-undecaprenol N-acetylglucosamine transferase, EC 2.4.1.227
   Undecaprenyl-diphospho-N-acetylmuramoyl-L-alanyl-gamma-D-glutamyl-L-lysyl-D-alanyl-D-alanine + UDP-N-acetyl-alpha-D-glucosamine(2-) → H+ + Undecaprenyl-diphospho-N-acetylmuramoyl-(N-acetylglucosamine)-L-alanyl-gamma-D-glutamyl-L-lysyl-D-alanyl-D-alanine + UDP  (cytoplasm)
   Genes: OMHG_RS08860

8. glutamine synthetase (uaaGgla), EC 6.3.1.2
   ATP + Ammonium + Undecaprenyl-diphospho-N-acetylmuramoyl-(N-acetylglucosamine)-L-alanyl-gamma-D-glutamyl-L-lysyl-D-alanyl-D-alanine → ADP + H+ + phosphate + Undecaprenyl-diphospho-N-acetylmuramoyl-(N-acetylglucosamine)-L-alanyl-D-isoglutaminyl-L-lysyl-D-alanyl-D-alanine  (cytoplasm)
   Genes: OMHG_RS05895

9. phospho-N-acetylmuramoyl-pentapeptide-transferase (meso-2,6-diaminopimelate), EC 2.7.8.13
   Undecaprenyl phosphate + UDP-N-acetylmuramoyl-L-alanyl-D-glutamyl-meso-2,6-diaminopimeloyl-D-alanyl-D-alanine → Undecaprenyl-diphospho-N-acetylmuramoyl-L-alanyl-D-glutamyl-meso-2,6-diaminopimeloyl-D-alanyl-D-alanine + UMP  (cytoplasm)
   Genes: OMHG_RS06790

10. UDP-N-acetylglucosamine-N-acetylmuramyl-(pentapeptide)pyrophosphoryl-undecaprenol N-acetylglucosamine transferase, EC 2.4.1.227
   UDP-N-acetyl-alpha-D-glucosamine(2-) + Undecaprenyl-diphospho-N-acetylmuramoyl-L-alanyl-D-glutamyl-meso-2,6-diaminopimeloyl-D-alanyl-D-alanine → H+ + Undecaprenyl-diphospho-N-acetylmuramoyl-(N-acetylglucosamine)-L-ala-D-glu-meso-2,6-diaminopimeloyl-D-ala-D-ala + UDP  (cytoplasm)
   Genes: OMHG_RS08860

11. glutamine synthetase (uaagmda), EC 6.3.1.2
   ATP + Ammonium + Undecaprenyl-diphospho-N-acetylmuramoyl-(N-acetylglucosamine)-L-ala-D-glu-meso-2,6-diaminopimeloyl-D-ala-D-ala → ADP + H+ + phosphate + Undecaprenyl-diphospho-N-acetylmuramoyl-(N-acetylglucosamine)-L-alanyl-D-glutaminyl-meso-2,6-diaminopimeloyl-D-alanyl-D-alanine  (cytoplasm)
   Genes: OMHG_RS05895

12. Peptidoglycan subunit synthesis
   Peptidoglycan polymer (n-1 subunits) + H+ + Undecaprenyl-diphospho-N-acetylmuramoyl-(N-acetylglucosamine)-L-ala-D-glu-meso-2,6-diaminopimeloyl-D-ala-D-ala → Peptidoglycan polymer (n subunits) + CO2 + Undecaprenyl diphosphate  (cytoplasm)
   Genes: OMHG_RS08470 or OMHG_RS10095 or OMHG_RS12485 or OMHG_RS03670

13. undecaprenyl-diphosphatase, EC 3.6.1.27
   H2O + Undecaprenyl diphosphate → H+ + phosphate + Undecaprenyl phosphate  (cytoplasm)
   Genes: OMHG_RS08320

14. Teichoic acid glucose substituted export
   Peptidoglycan polymer (n-1 subunits) + Prenol-45n teichoic acid-glucose substituted ⇌ glycerol teichoic acid (n=45), linked, glucose substituted + Undecaprenyl phosphate  (cytoplasm)
   Genes: OMHG_RS03180 and OMHG_RS03175

15. Teichoic acid unsubstituted export
   Peptidoglycan polymer (n-1 subunits) + Prenol-45n teichoic acid ⇌ glycerol teichoic acid (n=45), linked, unsubstituted + Undecaprenyl phosphate  (cytoplasm)
   Genes: OMHG_RS03175 and OMHG_RS03180

16. Polyglycerol-phosphate alpha-glucosyltransferase
   Prenol-45n teichoic acid + 45 UDPglucose ⇌ 45 H+ + Prenol-45n teichoic acid-glucose substituted + 45 UDP  (cytoplasm)
   Genes: OMHG_RS02960

17. glucosamine-1-phosphate N-acetyltransferase, EC 2.3.1.157
   Acetyl-CoA + D-Glucosamine 1-phosphate → N-Acetyl-D-glucosamine 1-phosphate + CoA + H+  (cytoplasm)
   Genes: OMHG_RS05480 and OMHG_RS05480

18. glutamine synthetase (uaaAgld), EC 6.3.1.2
   ATP + Ammonium + Undecaprenyl-diphospho-N-acetylmuramoyl-(N-acetylglucosamine)-L-alanyl-D-glutamyl-L-lysyl-D-alanyl-D-alanine → ADP + H+ + phosphate + Undecaprenyl-diphospho-N-acetylmuramoyl-(N-acetylglucosamine)-L-alanyl-D-glutaminyl-L-lysyl-D-alanyl-D-alanine  (cytoplasm)
   Genes: OMHG_RS05895

19. Hexadecanoyl(palmitoyl)-glycerol-3-phosphate O-acyltransferase
   Glycerol 3-phosphate + fa6coa,Iso-C16:0 CoA Isohexadecanoyl-CoA ⇌ 1-hexadecanoyl-sn-glycerol 3-phosphate + CoA  (cytoplasm)
   Genes: OMHG_RS06510 and OMHG_RS05735

20. isoheptadecanoyl-UDP-glucosyltransferase (monoglucosyl)
   1,2-Diisoheptadecanoyl-sn-glycerol + UDPglucose ⇌ H+ + Monoglucosyl-1,2 diisoheptadecanoylglycerol + UDP  (cytoplasm)

21. isoheptadecanoyl-UDP-glucosyltransferase (diglucosyl)
   Monoglucosyl-1,2 diisoheptadecanoylglycerol + UDPglucose ⇌ Diglucosyl-1,2 diisoheptadecanoylglycerol + H+ + UDP  (cytoplasm)

22. isoheptadecanoyl-lipoteichoic acid synthesis (n=24), linked, unsubstituted, EC 2.7.8.12
   24 CDPglycerol + Diglucosyl-1,2 diisoheptadecanoylglycerol ⇌ 24 CMP + 24 H+ + Isoheptadecanoyllipoteichoic acid (n=24), linked, unsubstituted  (cytoplasm)
   Genes: OMHG_RS03185

23. Isoheptadecanoyl-lipoteichoic acid synthesis n=24 linked glucose substituted
   Isoheptadecanoyllipoteichoic acid (n=24), linked, unsubstituted + 24 UDPglucose ⇌ 24 H+ + Isoheptadecanoyllipoteichoic acid (n=24), linked, glucose substituted + 24 UDP  (cytoplasm)
   Genes: OMHG_RS02960

24. Isoheptadecanoyl-lipoteichoic acid synthesis n=24 unlinked D-alanine substituted
   24 D-alanine + 24 ATP + Isoheptadecanoyllipoteichoic acid (n=24), linked, unsubstituted → 24 AMP + 24 H2O + Isoheptadecanoyllipoteichoic acid (n=24), linked, D-alanine substituted + 24 Diphosphate  (cytoplasm)

25. isoheptadecanoyl-lipoteichoic acid synthesis (n=24), linked, N-acetylglucosamine substituted, EC 2.7.8.-
   Isoheptadecanoyllipoteichoic acid (n=24), linked, unsubstituted + 24 UDP-N-acetyl-alpha-D-glucosamine(2-) ⇌ 24 H+ + Isoheptadecanoyllipoteichoic acid (n=24), linked, N-acetyl-D-glucosamine + 24 UDP  (cytoplasm)
   Genes: OMHG_RS03165 or OMHG_RS03280

26. phosphoglucosamine mutase, EC 5.4.2.10
   D-Glucosamine 1-phosphate ⇌ D-Glucosamine 6-phosphate  (cytoplasm)
   Genes: OMHG_RS17220

27. Stearoyl-glycerol-3-phosphate O-acyltransferase
   Glycerol 3-phosphate + Stearoyl-CoA (n-C18:0CoA) → 1-octadecanoyl-sn-glycerol 3-phosphate + CoA  (cytoplasm)
   Genes: OMHG_RS06510 and OMHG_RS05735

28. Stearoyl-UDP-glucosyltransferase monoglucosyl
   1,2-Diacyl-sn-glycerol (dioctadecanoyl, n-C18:0) + UDPglucose → H+ + Monoglucosyl-1,2 distearoylglycerol + UDP  (cytoplasm)

29. Stearoyl-UDP-glucosyltransferase diglucosyl
   Monoglucosyl-1,2 distearoylglycerol + UDPglucose → Diglucosyl-1,2 distearoylglycerol + H+ + UDP  (cytoplasm)

30. stearoyl-lipoteichoic acid synthesis (n=24), linked, unsubstituted, EC 2.7.8.12
   24 CDPglycerol + Diglucosyl-1,2 distearoylglycerol ⇌ 24 CMP + 24 H+ + Stearoyllipoteichoic acid (n=24), linked, unsubstituted  (cytoplasm)
   Genes: OMHG_RS03185

31. Stearoyl-lipoteichoic acsd synthesis n=24 linked glucose substituted
   Stearoyllipoteichoic acid (n=24), linked, unsubstituted + 24 UDPglucose ⇌ 24 H+ + Stearoyllipoteichoic acid (n=24), linked, glucose substituted + 24 UDP  (cytoplasm)
   Genes: OMHG_RS02960

32. Stearoyl-lipoteichoic acid synthesis n=24 unlinked D-alanine substituted
   24 D-alanine + 24 ATP + Stearoyllipoteichoic acid (n=24), linked, unsubstituted → 24 AMP + 24 H2O + 24 Diphosphate + Stearoyllipoteichoic acid (n=24), linked, D-alanine substituted  (cytoplasm)

33. stearoyl-lipoteichoic acid synthesis (n=24), linked, N-acetylglucosamine substituted, EC 2.7.8.-
   Stearoyllipoteichoic acid (n=24), linked, unsubstituted + 24 UDP-N-acetyl-alpha-D-glucosamine(2-) ⇌ 24 H+ + Stearoyllipoteichoic acid (n=24), linked, N-acetyl-D-glucosamine + 24 UDP  (cytoplasm)
   Genes: OMHG_RS03280 or OMHG_RS03165

34. Tetradecanoyl-CoA(myristoyl)-glycerol-3-phosphate O-acyltransferase
   Glycerol 3-phosphate + Tetradecanoyl-CoA (n-C14:0CoA) ⇌ 1-tetradecanoyl-sn-glycerol 3-phosphate + CoA  (cytoplasm)
   Genes: OMHG_RS05735 and OMHG_RS06510

35. myristoyl-lipoteichoic acid synthesis (n=24), linked, unsubstituted, EC 2.7.8.12
   24 CDPglycerol + Diglucosyl-1,2 dimyristoylglycerol ⇌ 24 CMP + 24 H+ + Myristoyllipoteichoic acid (n=24), linked, unsubstituted  (cytoplasm)
   Genes: OMHG_RS03185

36. Myristoyl-lipoteichoic acid synthesis n=24 linked glucose substituted
   Myristoyllipoteichoic acid (n=24), linked, unsubstituted + 24 UDPglucose ⇌ 24 H+ + Myristoyllipoteichoic acid (n=24), linked, glucose substituted + 24 UDP  (cytoplasm)
   Genes: OMHG_RS02960

37. myristoyl-lipoteichoic acid synthesis (n=24), linked, N-acetylglucosamine substituted, EC 2.7.8.-
   Myristoyllipoteichoic acid (n=24), linked, unsubstituted + 24 UDP-N-acetyl-alpha-D-glucosamine(2-) ⇌ 24 H+ + Myristoyllipoteichoic acid (n=24), linked, N-acetyl-D-glucosamine + 24 UDP  (cytoplasm)
   Genes: OMHG_RS03165 or OMHG_RS03280

38. palmitoyl-lipoteichoic acid synthesis (n=24), linked, unsubstituted, EC 2.7.8.12
   24 CDPglycerol + Diglucosyl-1,2 dipalmitoylglycerol ⇌ 24 CMP + 24 H+ + Palmitoyllipoteichoic acid (n=24), linked, unsubstituted  (cytoplasm)
   Genes: OMHG_RS03185

39. Palmitoyl-lipoteichoic acid synthesis n=24 linked glucose substituted
   Palmitoyllipoteichoic acid (n=24), linked, unsubstituted + 24 UDPglucose ⇌ 24 H+ + Palmitoyllipoteichoic acid (n=24), linked, glucose substituted + 24 UDP  (cytoplasm)
   Genes: OMHG_RS02960

40. palmitoyl-lipoteichoic acid synthesis (n=24), linked, N-acetylglucosamine substituted, EC 2.7.8.-
   Palmitoyllipoteichoic acid (n=24), linked, unsubstituted + 24 UDP-N-acetyl-alpha-D-glucosamine(2-) ⇌ 24 H+ + Palmitoyllipoteichoic acid (n=24), linked, N-acetyl-D-glucosamine + 24 UDP  (cytoplasm)
   Genes: OMHG_RS03280 or OMHG_RS03165

41. anteisopentadecanoyl-lipoteichoic acid synthesis (n=24), linked, unsubstituted, EC 2.7.8.12
   24 CDPglycerol + Diglucosyl-1,2 dianteisopentadecanoylglycerol ⇌ Anteisopentadecanoyllipoteichoic acid (n=24), linked, unsubstituted + 24 CMP + 24 H+  (cytoplasm)
   Genes: OMHG_RS03185

42. Anteisopentadecanoyl-lipoteichoic acid synthesis n=24 linked glucose substituted
   Anteisopentadecanoyllipoteichoic acid (n=24), linked, unsubstituted + 24 UDPglucose ⇌ Anteisopentadecanoyllipoteichoic acid (n=24), linked, glucose substituted + 24 H+ + 24 UDP  (cytoplasm)
   Genes: OMHG_RS02960

43. anteisopentadecanoyl-lipoteichoic acid synthesis (n=24), linked, N-acetylglucosamine substituted, EC 2.7.8.-
   Anteisopentadecanoyllipoteichoic acid (n=24), linked, unsubstituted + 24 UDP-N-acetyl-alpha-D-glucosamine(2-) ⇌ Anteisopentadecanoyllipoteichoic acid (n=24), linked, N-acetyl-D-glucosamine + 24 H+ + 24 UDP  (cytoplasm)
   Genes: OMHG_RS03165 or OMHG_RS03280

44. anteisoheptadecanoyl-lipoteichoic acid synthesis (n=24), linked, unsubstituted, EC 2.7.8.12
   24 CDPglycerol + Diglucosyl-1,2 dianteisoheptadecanoylglycerol ⇌ Anteisoheptadecanoyllipoteichoic acid (n=24), linked, unsubstituted + 24 CMP + 24 H+  (cytoplasm)
   Genes: OMHG_RS03185

45. Anteisoheptadecanoyl-lipoteichoic acid synthesis n=24 linked glucose substituted
   Anteisoheptadecanoyllipoteichoic acid (n=24), linked, unsubstituted + 24 UDPglucose ⇌ Anteisoheptadecanoyllipoteichoic acid (n=24), linked, glucose substituted + 24 H+ + 24 UDP  (cytoplasm)
   Genes: OMHG_RS02960

46. Anteisoheptadecanoyl-lipoteichoic acid synthesis n=24 unlinked D-alanine substituted
   Anteisoheptadecanoyllipoteichoic acid (n=24), linked, unsubstituted + 24 D-alanine + 24 ATP → Anteisoheptadecanoyllipoteichoic acid (n=24), linked, D-alanine substituted + 24 AMP + 24 H2O + 24 Diphosphate  (cytoplasm)

47. anteisoheptadecanoyl-lipoteichoic acid synthesis (n=24), linked, N-acetylglucosamine substituted, EC 2.7.8.-
   Anteisoheptadecanoyllipoteichoic acid (n=24), linked, unsubstituted + 24 UDP-N-acetyl-alpha-D-glucosamine(2-) ⇌ Anteisoheptadecanoyllipoteichoic acid (n=24), linked, N-acetyl-D-glucosamine + 24 H+ + 24 UDP  (cytoplasm)
   Genes: OMHG_RS03280 or OMHG_RS03165

48. isotetradecanoyl-lipoteichoic acid synthesis (n=24), linked, unsubstituted, EC 2.7.8.12
   24 CDPglycerol + Diglucosyl-1,2 diisotetradecanoylglycerol ⇌ 24 CMP + 24 H+ + Isotetradecanoyllipoteichoic acid (n=24), linked, unsubstituted  (cytoplasm)
   Genes: OMHG_RS03185

49. Isotetradecanoyl-lipoteichoic acid synthesis n=24 linked glucose substituted
   Isotetradecanoyllipoteichoic acid (n=24), linked, unsubstituted + 24 UDPglucose ⇌ 24 H+ + Isotetradecanoyllipoteichoic acid (n=24), linked, glucose substituted + 24 UDP  (cytoplasm)
   Genes: OMHG_RS02960

50. isotetradecanoyl-lipoteichoic acid synthesis (n=24), linked, N-acetylglucosamine substituted, EC 2.7.8.-
   Isotetradecanoyllipoteichoic acid (n=24), linked, unsubstituted + 24 UDP-N-acetyl-alpha-D-glucosamine(2-) ⇌ 24 H+ + Isotetradecanoyllipoteichoic acid (n=24), linked, N-acetyl-D-glucosamine + 24 UDP  (cytoplasm)
   Genes: OMHG_RS03165 or OMHG_RS03280

51. isopentadecanoyl-lipoteichoic acid synthesis (n=24), linked, unsubstituted, EC 2.7.8.12
   24 CDPglycerol + Diglucosyl-1,2 diisopentadecanoylglycerol ⇌ 24 CMP + 24 H+ + Isopentadecanoyllipoteichoic acid (n=24), linked, unsubstituted  (cytoplasm)
   Genes: OMHG_RS03185

52. Isopentadecanoyl-lipoteichoic acid synthesis n=24 linked glucose substituted
   Isopentadecanoyllipoteichoic acid (n=24), linked, unsubstituted + 24 UDPglucose ⇌ 24 H+ + Isopentadecanoyllipoteichoic acid (n=24), linked, glucose substituted + 24 UDP  (cytoplasm)
   Genes: OMHG_RS02960

53. isopentadecanoyl-lipoteichoic acid synthesis (n=24), linked, N-acetylglucosamine substituted, EC 2.7.8.-
   Isopentadecanoyllipoteichoic acid (n=24), linked, unsubstituted + 24 UDP-N-acetyl-alpha-D-glucosamine(2-) ⇌ 24 H+ + Isopentadecanoyllipoteichoic acid (n=24), linked, N-acetyl-D-glucosamine + 24 UDP  (cytoplasm)
   Genes: OMHG_RS03280 or OMHG_RS03165

54. isohexadecanoyl-lipoteichoic acid synthesis (n=24), linked, unsubstituted, EC 2.7.8.12
   24 CDPglycerol + Diglucosyl-1,2 diisohexadecanoylglycerol ⇌ 24 CMP + 24 H+ + Isohexadecanoyllipoteichoic acid (n=24), linked, unsubstituted  (cytoplasm)
   Genes: OMHG_RS03185

55. Isohexadecanoyl-lipoteichoic acid synthesis n=24 linked glucose substituted
   Isohexadecanoyllipoteichoic acid (n=24), linked, unsubstituted + 24 UDPglucose ⇌ 24 H+ + Isohexadecanoyllipoteichoic acid (n=24), linked, glucose substituted + 24 UDP  (cytoplasm)
   Genes: OMHG_RS02960

56. isohexadecanoyl-lipoteichoic acid synthesis (n=24), linked, N-acetylglucosamine substituted, EC 2.7.8.-
   Isohexadecanoyllipoteichoic acid (n=24), linked, unsubstituted + 24 UDP-N-acetyl-alpha-D-glucosamine(2-) ⇌ 24 H+ + Isohexadecanoyllipoteichoic acid (n=24), linked, N-acetyl-D-glucosamine + 24 UDP  (cytoplasm)
   Genes: OMHG_RS03165 or OMHG_RS03280

57. UDP-N-acetylenolpyruvoylglucosamine reductase, EC 1.1.1.158
   H+ + NADPH + UDP-N-acetyl-3-O-(1-carboxyvinyl)-D-glucosamine → NADP+ + UDP-N-acetylmuramate  (cytoplasm)
   Genes: OMHG_RS15570

58. UDP-N-acetylmuramoyl-L-alanine synthetase, EC 6.3.2.8
   L-alanine + ATP + UDP-N-acetylmuramate → ADP + H+ + phosphate + UDP-N-acetylmuramoyl-L-alanine  (cytoplasm)
   Genes: OMHG_RS12540

59. UDP-N-acetylmuramoyl-L-alanyl-D-glutamate synthetase, EC 6.3.2.9
   ATP + D-Glutamate + UDP-N-acetylmuramoyl-L-alanine → ADP + H+ + phosphate + UDP-N-acetylmuramoyl-L-alanyl-D-glutamate  (cytoplasm)
   Genes: OMHG_RS06785

60. UDP-N-acetylmuramoyl-L-alanyl-D-glutamyl-meso-2,6-diaminopimelate synthetase, EC 6.3.2.13
   meso-2,6-Diaminoheptanedioate + ATP + UDP-N-acetylmuramoyl-L-alanyl-D-glutamate → ADP + H+ + phosphate + UDP-N-acetylmuramoyl-L-alanyl-D-gamma-glutamyl-meso-2,6-diaminopimelate  (cytoplasm)
   Genes: OMHG_RS06800 or OMHG_RS09680 or OMHG_RS11390

61. UDP-N-acetylmuramoyl-L-alanyl-D-glutamyl-meso-2,6-diaminopimeloyl-D-alanyl-D-alanine synthetase, EC 6.3.2.15
   D-Alanyl-D-alanine + ATP + UDP-N-acetylmuramoyl-L-alanyl-D-gamma-glutamyl-meso-2,6-diaminopimelate → ADP + H+ + phosphate + UDP-N-acetylmuramoyl-L-alanyl-D-glutamyl-meso-2,6-diaminopimeloyl-D-alanyl-D-alanine  (cytoplasm)

62. Undecaprenyl diphosphate synthase, EC 2.5.1.31
   Farnesyl diphosphate + 8 Isopentenyl diphosphate → 8 Diphosphate + Undecaprenyl diphosphate  (cytoplasm)
   Genes: OMHG_RS06170